A KEGG organism pathway
Organism: Gracilinanus agilis (agile gracile opossum) (Eukaryotes > Animals > Mammals > Didelphimorphia)
The steps and any description are KEGG's general ones. This genome's genes are matched to them by orthology.

[Interactions and regulation (reference wiring, genes placed by orthology)]
  PEX1 is linked to PEX6 (relation type not given).
  PEX6 is linked to PEX26 (relation type not given).
  PEX7 is linked to PEX5L/PEX5 (relation type not given).
  PEX5L/PEX5 is linked to PEX14 (relation type not given).
  PEX13/123245658 [PEX13] is linked to PEX14 (relation type not given).

[Genes]
  IDH2 (123238100): isocitrate dehydrogenase [NADP], mitochondrial [K00031; EC 1.1.1.42]
  IDH1 (123242716): isocitrate dehydrogenase [NADP] cytoplasmic [K00031; EC 1.1.1.42]
  XDH (123233504): xanthine dehydrogenase/oxidase [K00106; EC 1.17.1.4, 1.17.3.2]
  ACOX1 (123245493): peroxisomal acyl-coenzyme A oxidase 1 isoform X1 [K00232; EC 1.3.3.6]
  ACOX3 (123252098): peroxisomal acyl-coenzyme A oxidase 3 isoform X1 [K00232; EC 1.3.3.6]
  DDO (123245451): D-aspartate oxidase [K00272; EC 1.4.3.1]
  DAO (123245230): D-amino-acid oxidase [K00273; EC 1.4.3.3]
  PIPOX (123244402): peroxisomal sarcosine oxidase [K00306; EC 1.5.3.1, 1.5.3.7]
  PAOX (123236473): peroxisomal N(1)-acetyl-spermine/spermidine oxidase isoform X1 [K00308; EC 1.5.3.13]
  PHYH (123248484): phytanoyl-CoA dioxygenase, peroxisomal isoform X1 [K00477; EC 1.14.11.18]
  CRAT (123237235): carnitine O-acetyltransferase isoform X1 [K00624; EC 2.3.1.7]
  GNPAT (123247998): dihydroxyacetone phosphate acyltransferase isoform X1 [K00649; EC 2.3.1.42]
  BAAT (123230833): bile acid-CoA:amino acid N-acyltransferase [K00659; EC 2.3.1.65, 3.1.2.27, 3.1.2.2]
  123230834: bile acid-CoA:amino acid N-acyltransferase-like [K00659; EC 2.3.1.65, 3.1.2.27, 3.1.2.2]
  123254112: acyl-coenzyme A amino acid N-acyltransferase 2-like [K00659; EC 2.3.1.65, 3.1.2.27, 3.1.2.2]
  AGPS (123242188): alkyldihydroxyacetonephosphate synthase, peroxisomal [K00803; EC 2.5.1.26]
  AGXT (123242804): serine--pyruvate aminotransferase [K00830; EC 2.6.1.44, 2.6.1.45, 2.6.1.51]
  MVK (123232418): mevalonate kinase [K00869; EC 2.7.1.36]
  MLYCD (123237036): malonyl-CoA decarboxylase, mitochondrial isoform X1 [K01578; EC 4.1.1.9]
  HMGCL (123240366): hydroxymethylglutaryl-CoA lyase, mitochondrial isoform X1 [K01640; EC 4.1.3.4]
  HMGCLL1 (123244886): 3-hydroxymethyl-3-methylglutaryl-CoA lyase, cytoplasmic isoform X1 [K01640; EC 4.1.3.4]
  AMACR (123231520): alpha-methylacyl-CoA racemase [K01796; EC 5.1.99.4]
  ACSL6 (123235706): long-chain-fatty-acid--CoA ligase 6 isoform X1 [K01897; EC 6.2.1.3]
  ACSL5 (123238170): long-chain-fatty-acid--CoA ligase 5 [K01897; EC 6.2.1.3]
  ACSL3 (123242753): long-chain-fatty-acid--CoA ligase 3 [K01897; EC 6.2.1.3]
  ACSL1 (123251524): long-chain-fatty-acid--CoA ligase 1 isoform X1 [K01897; EC 6.2.1.3]
  ACSL4 (123253839): long-chain-fatty-acid--CoA ligase 4 isoform X1 [K01897; EC 6.2.1.3]
  NUDT12 (123236238): NAD-capped RNA hydrolase NUDT12 [K03426; EC 3.6.1.22]
  NUDT13 (123236424): NAD(P)H pyrophosphatase NUDT13, mitochondrial isoform X1 [K03426; EC 3.6.1.22]
  CAT (123253053): catalase [K03781; EC 1.11.1.6]
  SOD2 (123246968): superoxide dismutase [Mn], mitochondrial [K04564; EC 1.15.1.1]
  SOD1 (123242467): superoxide dismutase [Cu-Zn] [K04565; EC 1.15.1.1]
  ABCD2 (123248945): ATP-binding cassette sub-family D member 2 isoform X1 [K05676; EC 7.6.2.4]
  ABCD3 (123243906): ATP-binding cassette sub-family D member 3 isoform X1 [K05677; EC 7.6.2.4]
  ABCD4 (123235849): lysosomal cobalamin transporter ABCD4 [K05678; EC 7.6.2.8]
  CROT (123250518): peroxisomal carnitine O-octanoyltransferase isoform X1 [K05940; EC 2.3.1.137]
  PEX2 (123231661): peroxisome biogenesis factor 2 [K06664; EC 2.3.2.27, 2.3.2.36]
  ACAA1 (123243606): 3-ketoacyl-CoA thiolase, peroxisomal isoform X1 [K07513; EC 2.3.1.16]
  EHHADH (123244682): peroxisomal bifunctional enzyme isoform X1 [K07514; EC 4.2.1.17, 1.1.1.35, 5.3.3.8]
  PECR (123240128): peroxisomal trans-2-enoyl-CoA reductase [K07753; EC 1.3.1.38]
  123240130: peroxisomal trans-2-enoyl-CoA reductase-like [K07753; EC 1.3.1.38]
  EPHX2 (123233526): bifunctional epoxide hydrolase 2 [K08726; EC 3.3.2.10, 3.1.3.76]
  SLC27A2 (123237948): very long-chain acyl-CoA synthetase isoform X1 [K08746; EC 6.2.1.-, 6.2.1.3]
  SCP2 (123247348): sterol carrier protein 2 [K08764; EC 2.3.1.176]
  ACOX2 (123246882): peroxisomal acyl-coenzyme A oxidase 2 [K10214; EC 1.17.99.3]
  123237979: dehydrogenase/reductase SDR family member 4 [K11147; EC 1.1.-.-]
  PRDX5 (123251323): peroxiredoxin-5, mitochondrial [K11187; EC 1.11.1.24]
  HAO1 (123236896): hydroxyacid oxidase 1 [K11517; EC 1.1.3.15]
  HAO2 (123244192): hydroxyacid oxidase 2 [K11517; EC 1.1.3.15]
  ACOT8 (123237285): acyl-coenzyme A thioesterase 8 [K11992; EC 3.1.2.27]
  HACL1 (123250584): 2-hydroxyacyl-CoA lyase 1 [K12261; EC 4.1.2.63]
  HSD17B4 (123235791): peroxisomal multifunctional enzyme type 2 [K12405; EC 1.1.1.-, 4.2.1.107, 4.2.1.119]
  ECH1 (123240047): delta(3,5)-Delta(2,4)-dienoyl-CoA isomerase, mitochondrial [K12663; EC 5.3.3.21]
  DECR2 (123230944): peroxisomal 2,4-dienoyl-CoA reductase [(3E)-enoyl-CoA-producing] [K13237; EC 1.3.1.124]
  ECI2 (123240416): enoyl-CoA delta isomerase 2 isoform X1 [K13239; EC 5.3.3.8]
  NOS2 (123247380): nitric oxide synthase, inducible [K13241; EC 1.14.13.39]
  PMVK (123245092): phosphomevalonate kinase [K13273; EC 2.7.4.2]
  PRDX1 (123247899): peroxiredoxin-1 [K13279; EC 1.11.1.24]
  GSTK1 (123250503): glutathione S-transferase kappa 1 isoform X1 [K13299; EC 2.5.1.18]
  PEX16 (123250929): peroxin-16 [K13335]
  PEX3 (123243570): peroxin-3 [K13336]
  PEX19 (123244585): peroxin-19 [K13337]
  PEX1 (123248948): peroxin-1 [K13338; EC 3.6.4.-]
  PEX6 (123244268): peroxin-6 [K13339; EC 3.6.4.-]
  PEX26 (123248639): peroxin-26 [K13340]
  PEX7 (123247968): peroxin-7 [K13341]
  PEX5L (123242073): peroxin-5 [K13342]
  PEX5 (123250390): peroxin-5 [K13342]
  PEX14 (123240296): peroxin-14 [K13343]
  PEX13 (123236872): peroxin-13 [K13344]
  123245658: peroxin-13 [K13344]
  PEX12 (123247335): peroxin-12 [K13345]
  PEX10 (123240175): peroxisome biogenesis factor 10 [K13346; EC 2.3.2.27]
  PXMP2 (123244521): peroxisomal membrane protein 2 [K13347]
  MPV17 (123234988): protein Mpv17 [K13348]
  MPV17L2 (123244101): protein Mpv17 [K13348]
  MPV17L (123231109): Mpv17-like protein [K13349]
  PXMP4 (123235467): peroxisomal membrane protein 4 [K13350]
  PEX11A (123236199): peroxisomal membrane protein 11A isoform X1 [K13351]
  PEX11B (123247252): peroxisomal membrane protein 11B isoform X1 [K13352]
  PEX11G (123256822): peroxisomal membrane protein 11C [K13353]
  SLC25A17 (123248570): peroxisomal membrane protein PMP34 [K13354]
  NUDT19 (123235330): nucleoside diphosphate-linked moiety X motif 19 [K13355; EC 3.6.1.77]
  FAR2 (123249273): fatty acyl-CoA reductase 2 [K13356; EC 1.2.1.84]
  FAR1 (123251412): fatty acyl-CoA reductase 1 [K13356; EC 1.2.1.84]
  NUDT7 (123234673): peroxisomal coenzyme A diphosphatase NUDT7 isoform X1 [K17879; EC 3.6.1.77]

This pathway is Peroxisome - Gracilinanus agilis (agile gracile opossum).
KEGG pathway gas04146
Class: Cellular Processes > Transport and catabolism
